MapMan bin: Solute transport > primary active transport > P-type ATPase superfamily > P1 family > P1B-type heavy metal cation-transporting ATPase (HMA)
Species: Pisum sativum
Database: MapMan bin assignment (PLAZA 5.0)
Identifier: 24.1.2.1.1
Parent bin: Solute transport > primary active transport > P-type ATPase superfamily > P1 family

Genes assigned to this bin (11):
- Psat2g182920
- Psat0ss2585g0200
- Psat5g030200
- Psat4g204720
- Psat4g082640
- Psat1g149800
- Psat1g111240
- Psat2g182880
- Psat1g147280
- Psat7g098280
- Psat7g088800
